Usp15
Organism: Rattus norvegicus (translated from human by orthology)
Identifier: A0A0A0MY07

Regulation collected from pathway and interaction resources:
A6J4J4 acts on Usp15 [PhosphoSite, REACH, Sparser, iPTMnet; PMID 30874560]
Atr acts on Usp15 [SPIKE; PMID 17478428]
Brap inhibits Usp15 [Lit-BM-17, SIGNOR; PMID 23105109]
Signalling regulators without a cited paper, each acts on Usp15: Prkd1 [PhosphoPoint]
Foxp3 regulates transcription of Usp15 [HTRIdb; PMID 20554955]
Binding partners, no direction known: Card9 [HINT, IntAct; PMID 33093067, 25416956, 31515488]; Spdl1 [HINT, IntAct; PMID 33961781, 25416956]; Ubc [BioGRID, HINT; PMID 16005295, 19373254, 20622874, 24850914, 25527291, 27256865, 28088760, 28190767, 29576527, 34642328, 36114200]; Usp15 [HINT, IntAct, Lit-BM-17; PMID 22001210, 30228188, 30713027, 35605756]